A KEGG organism pathway
Organism: Odoribacter splanchnicus (Prokaryotes > Bacteria > Bacteroidota > Odoribacter)
Genes are placed on KEGG's reference pathway by orthology. The organism may not use every step.

Reaction sequence 1
1. D-Glucose 1-phosphate => dTDP-glucose. dTTP + D-Glucose 1-phosphate <=> Diphosphate + dTDP-glucose (R02328, EC 2.7.7.24). Catalysed by glucose-1-phosphate thymidylyltransferase: Odosp_0937, Odosp_3014, Odosp_3040.
2. dTDP-glucose => dTDP-4-oxo-6-deoxy-D-glucose. dTDP-glucose <=> dTDP-4-oxo-6-deoxy-D-glucose + H2O (R06513, EC 4.2.1.46). Catalysed by dTDP-glucose 4,6-dehydratase: Odosp_0934, Odosp_3019.
3. dTDP-4-oxo-6-deoxy-D-glucose <=> dTDP-4-dehydro-beta-L-rhamnose (R06514, EC 5.1.3.13). Catalysed by dTDP-4-dehydrorhamnose 3,5-epimerase: Odosp_0936, Odosp_3017, Odosp_3041.
4. dTDP-4-dehydro-beta-L-rhamnose => dTDP-L-rhamnose. dTDP-L-rhamnose + NADP+ <=> dTDP-4-dehydro-beta-L-rhamnose + NADPH + H+ (R02777, EC 1.1.1.133). Catalysed by dTDP-4-dehydrorhamnose reductase: Odosp_0935.

The pathway described above: Polyketide sugar unit biosynthesis - Odoribacter splanchnicus
KEGG pathway osp00523
Class: Metabolism > Metabolism of terpenoids and polyketides

Modules complete in this genome
- dTDP-L-Rha biosynthesis, Glc-1P => dTDP-L-Rha (M00793)
